A KEGG organism pathway
Organism: Aptenodytes forsteri (emperor penguin) (Eukaryotes > Animals > Birds > other Neoaves)
Projected from a reference pathway through KEGG orthologs, so not all of it need apply to this organism.
Only part of this genome's gene assignments is listed here.

Reactions
- Phenylpyruvate <=> L-Phenylalanine. L-Phenylalanine + 2-Oxoglutarate <=> Phenylpyruvate + L-Glutamate (R00694, EC 2.6.1.1, 2.6.1.5). Catalysed by tyrosine aminotransferase: TAT (103907281); aspartate aminotransferase, cytoplasmic: GOT1 (103897858); aspartate aminotransferase, mitochondrial: GOT2 (103908408).
- Phenylpyruvate => 2-Hydroxyphenylacetate. Phenylpyruvate + Oxygen <=> 2-Hydroxyphenylacetate + CO2 (R01372, EC 1.13.11.27). Catalysed by 4-hydroxyphenylpyruvate dioxygenase: HPD (103902863).
- Phenylacetaldehyde <=> Phenylacetic acid. Phenylacetaldehyde + NAD+ + H2O <=> Phenylacetic acid + NADH + H+ (R02536, EC 1.2.1.5). Catalysed by aldehyde dehydrogenase (NAD(P)+): 103907362, 103907373.
- Phenylacetaldehyde <=> Phenylacetic acid. Phenylacetaldehyde + NADP+ + H2O <=> Phenylacetic acid + NADPH + H+ (R02537, EC 1.2.1.5). Catalysed by aldehyde dehydrogenase (NAD(P)+): 103907362, 103907373.
- Phenylpyruvate <=> 2-Hydroxy-3-phenylpropenoate (R01378, EC 5.3.2.1). Catalysed by phenylpyruvate tautomerase: MIF (103899491).
- L-Phenylalanine => Phenylpyruvate. L-Phenylalanine + H2O + Oxygen <=> Phenylpyruvate + Ammonia + Hydrogen peroxide (R00689, EC 1.4.3.2). Catalysed by L-amino-acid oxidase: IL4I1 (103898527).
- L-Phenylalanine => Phenethylamine. L-Phenylalanine <=> Phenethylamine + CO2 (R00699, EC 4.1.1.28). Catalysed by aromatic-L-amino-acid/L-tryptophan decarboxylase: DDC (103901926).
- Phenethylamine <=> Phenylacetaldehyde. Phenethylamine + Oxygen + H2O <=> Phenylacetaldehyde + Ammonia + Hydrogen peroxide (R02613, EC 1.4.3.21, 1.4.3.4). Catalysed by monoamine oxidase: 103902031, MAOB (103902105); primary-amine oxidase: 103902361, 103902372, 103902382.
- L-Phenylalanine => L-Tyrosine. Tetrahydrobiopterin + L-Phenylalanine + Oxygen <=> Dihydrobiopterin + L-Tyrosine + H2O (R01795, EC 1.14.16.1). Catalysed by phenylalanine-4-hydroxylase: PAH (103906466).

This pathway is Phenylalanine metabolism - Aptenodytes forsteri (emperor penguin).
KEGG pathway afor00360
Class: Metabolism > Amino acid metabolism
